One subsystem of 16bestgem Ectocarpus crouaniorum 2c MALE, a genome-scale metabolic model of Ectocarpus crouaniorum: 3 reactions and 14 genes.

reaction | equation | compartment | EC | gene rule | PMID
RXN-21237 | dioxygen [cytosol] + 4 a reduced cytochrome c6 [cytosol] + 8 H+ [cytosol] -> 4 H+ [extracellular] + 4 an oxidized cytochrome c6 [cytosol] + 2 H2O [cytosol] | several | - | (E_crouaniorum_2c_M_contig19_4777_1) or (E_crouaniorum_2c_M_contig34_10282_1) or (E_crouaniorum_2c_M_contig117_1848_1) or (E_crouaniorum_2c_M_contig46_13270_1) or (E_crouaniorum_2c_M_contig5_14014_1) or (E_crouaniorum_2c_M_contig117_1857_1) | -
RXN1YI0-20 | 2 an oxidized cytochrome c6 [cytosol] + a plastoquinol [cytosol] + 2 H+ [extracellular] -> 4 H+ [cytosol] + 2 a reduced cytochrome c6 [cytosol] + a plastoquinone [cytosol] | several | - | (E_crouaniorum_2c_M_contig185_4512_1) or (E_crouaniorum_2c_M_contig195_4934_1) or (E_crouaniorum_2c_M_contig39_11431_1) | -
succinate dehydrogenase (ubiquinone) | succinate [extracellular] + a plastoquinone [cytosol] -> fumarate [extracellular] + a plastoquinol [cytosol] | several | - | (E_crouaniorum_2c_M_contig2_5692_1) or (E_crouaniorum_2c_M_contig5_13724_1) or (E_crouaniorum_2c_M_contig16_3346_1) or (E_crouaniorum_2c_M_contig19_4624_1) or (E_crouaniorum_2c_M_contig36_10946_1) | -

Subsystem: succinate to chytochrome c oxidase via cytochrome c6